Betaine biosynthesis via choline pathway in Cytospora chrysosperma

Class: Amine and polyamine biosynthesis. Proteins placed by automatic annotation (unreviewed entries).

Sub-pathway: betaine aldehyde from choline (monooxygenase route)
Step 1 of 1: choline monooxygenase (EC 1.14.15.7). Genes: VSDG_05033 (A0A423VYR9)
  choline + 2 reduced [2Fe-2S]-[ferredoxin] + O2 + 2 H(+) = betaine aldehyde hydrate + 2 oxidized [2Fe-2S]-[ferredoxin] + H2O [RHEA:17769]
